MapMan bin: Multi-process regulation > phosphatidylinositol and inositol phosphate system > biosynthesis > inositol phosphate kinase activities > inositol polyphosphate kinase (ITPK)
Species: Oryza sativa ssp. indica
Database: MapMan bin assignment (PLAZA 5.0)
Identifier: 27.5.1.5.3
Parent bin: Multi-process regulation > phosphatidylinositol and inositol phosphate system > biosynthesis > inositol phosphate kinase activities

Genes assigned to this bin (5):
OsR498G0203760300.01, OsR498G0305508500.01, OsR498G0306971100.01, OsR498G1018008200.01, OsR498G1019247600.01
